A KEGG organism pathway
Organism: Acetobacter senegalensis (Prokaryotes > Bacteria > Alphaproteobacteria > Acetobacter)
Projected from a reference pathway through KEGG orthologs, so not all of it need apply to this organism.

## Reactions
- L-Methionine => S-Adenosyl-L-methionine. Orthophosphate + Diphosphate + S-Adenosyl-L-methionine <=> ATP + L-Methionine + H2O (R00177, EC 2.5.1.6). Catalysed by S-adenosylmethionine synthetase: metK (ASN_1890).
- cis-beta-D-Glucosyl-2-hydroxycinnamate => cis-2-Hydroxycinnamate. cis-beta-D-Glucosyl-2-hydroxycinnamate + H2O <=> cis-2-Hydroxycinnamate + D-Glucose (R04998, EC 3.2.1.21). Catalysed by beta-glucosidase: ASN_1302, ASN_1325.
- 3-Dehydroshikimate => 3,5-Dehydroshikimate. 3-Dehydroshikimate + NADP+ <=> 3,5-Dehydroshikimate + NADPH + H+ (R12885, EC 1.1.1.25). Catalysed by shikimate dehydrogenase: aroE (ASN_305).

The pathway described above: Biosynthesis of various plant secondary metabolites - Acetobacter senegalensis
KEGG pathway asz00999
Class: Metabolism > Biosynthesis of other secondary metabolites
